# Lipid metabolism > glycerolipid biosynthesis > diacylglycerol > phosphatidate phosphatase (LPP-alpha)

Organism: Oryza alta
Source: MapMan bin assignment (PLAZA 5.0)

Genes assigned to this bin (15):
- GWHGAZTO036032
- GWHGAZTO004517
- GWHGAZTO004274
- GWHGAZTO084975
- GWHGAZTO050744
- GWHGAZTO056876
- GWHGAZTO094741
- GWHGAZTO041306
- GWHGAZTO048182
- GWHGAZTO048181
- GWHGAZTO053203
- GWHGAZTO036031
- GWHGAZTO097203
- GWHGAZTO094743
- GWHGAZTO056614

Identifier: 5.2.2.1
Parent bin: Lipid metabolism > glycerolipid biosynthesis > diacylglycerol
